A KEGG organism pathway
Organism: Methylocystis echinoides (Prokaryotes > Bacteria > Alphaproteobacteria > Methylocystis)
Derived from the reference map by orthology, which does not show that the pathway is active here.
Only part of this genome's gene assignments is listed here.

## Reactions
  di-trans,poly-cis-Undecaprenyl diphosphate => di-trans,poly-cis-Undecaprenyl phosphate. di-trans,poly-cis-Undecaprenyl diphosphate + H2O <=> di-trans,poly-cis-Undecaprenyl phosphate + Orthophosphate (R05627, EC 3.6.1.27). Catalysed by undecaprenyl-diphosphatase: uppP (RVU70_07875).

The pathway described above: Teichoic acid biosynthesis - Methylocystis echinoides
KEGG pathway meci00552
Class: Metabolism > Glycan biosynthesis and metabolism

Teichoic acids (TAs) are a class of cell surface glycopolymers found in the cell wall of Gram-positive bacteria. They are anionic polymers consisting of glycerol phosphate (GroP) or ribitol phosphate (RboP) repeat units linked by phosphodiester bonds. There are two types of teichoic acids: wall teichoic acid (WTA), which is attached to peptidoglycan by a disaccharide linkage unit, and lipoteichoic acid (LTA), which is attached to the plasma membrane by the Glc-DAG anchor. The repat units of both WTA and LTA may further be modified by glycosyl residues and/or D-alanine esters, generating structural variations.
